Organism: Streptomyces jeddahensis. Proteins placed by automatic annotation (unreviewed entries).

Sub-pathway: 4-amino-2-methyl-5-diphosphomethylpyrimidine from 5-amino-1-(5-phospho-D-ribosyl)imidazole
Step 2 of 3: hydroxymethylpyrimidine kinase (EC 2.7.1.49); phosphooxymethylpyrimidine kinase (EC 2.7.4.7). Genes: thiD (STSP_19010, A0A177HX12)
  4-amino-5-hydroxymethyl-2-methylpyrimidine + ATP = 4-amino-2-methyl-5-(phosphooxymethyl)pyrimidine + ADP + H(+) [RHEA:23096]
  4-amino-2-methyl-5-(phosphooxymethyl)pyrimidine + ATP = 4-amino-2-methyl-5-(diphosphooxymethyl)pyrimidine + ADP [RHEA:19893]

Sub-pathway: thiamine phosphate from 4-amino-2-methyl-5-diphosphomethylpyrimidine and 4-methyl-5-(2-phosphoethyl)-thiazole
Step 1 of 1: thiamine phosphate synthase (EC 2.5.1.3). Genes: thiE (STSP_10340, A0A177HZL1)
  2-[(2R,5Z)-2-carboxy-4-methylthiazol-5(2H)-ylidene]ethyl phosphate + 4-amino-2-methyl-5-(diphosphooxymethyl)pyrimidine + 2 H(+) = thiamine phosphate + CO2 + diphosphate [RHEA:47844]
  2-(2-carboxy-4-methylthiazol-5-yl)ethyl phosphate + 4-amino-2-methyl-5-(diphosphooxymethyl)pyrimidine + 2 H(+) = thiamine phosphate + CO2 + diphosphate [RHEA:47848]
  4-methyl-5-(2-phosphooxyethyl)-thiazole + 4-amino-2-methyl-5-(diphosphooxymethyl)pyrimidine + H(+) = thiamine phosphate + diphosphate [RHEA:22328]

Sub-pathway: thiamine diphosphate from thiamine phosphate
Step 1 of 1: thiamine-phosphate kinase (EC 2.7.4.16). Genes: thiL (STSP_19020, A0A177HV87)
  thiamine phosphate + ATP = thiamine diphosphate + ADP [RHEA:15913]

Not placed at a step:
Member: glycine oxidase (EC 1.4.3.19). Genes: hcnC (STSP_10380, A0A177HXF5)
  glycine + O2 + H2O = glyoxylate + H2O2 + NH4(+) [RHEA:11532]
Member: phosphomethylpyrimidine synthase (EC 4.1.99.17). Genes: thiC (STSP_48000, A0A177HNJ8)
  5-amino-1-(5-phospho-beta-D-ribosyl)imidazole + S-adenosyl-L-methionine = 4-amino-2-methyl-5-(phosphooxymethyl)pyrimidine + CO + 5'-deoxyadenosine + formate + L-methionine + 3 H(+) [RHEA:24840]
Member: thiazole synthase (EC 2.8.1.10). Genes: thiG (STSP_10400, A0A177HZ70)
  [ThiS sulfur-carrier protein]-C-terminal-Gly-aminoethanethioate + 2-iminoacetate + 1-deoxy-D-xylulose 5-phosphate = [ThiS sulfur-carrier protein]-C-terminal Gly-Gly + 2-[(2R,5Z)-2-carboxy-4-methylthiazol-5(2H)-ylidene]ethyl phosphate + 2 H2O + H(+) [RHEA:26297]

Pathway: thiamine diphosphate biosynthesis (cofactor biosynthesis) in Streptomyces jeddahensis.
